Protoporphyrin-IX biosynthesis in Veillonella rodentium

Class: Porphyrin-containing compound metabolism. Proteins placed by automatic annotation (unreviewed entries).

Sub-pathway: 5-aminolevulinate from L-glutamyl-tRNA(Glu)
Step 1 of 2: glutamyl-tRNA reductase (EC 1.2.1.70). Genes: hemA (SAMEA44547418_01503, A0A239ZNP1)
  (S)-4-amino-5-oxopentanoate + tRNA(Glu) + NADP(+) = L-glutamyl-tRNA(Glu) + NADPH + H(+) [RHEA:12344]
Step 2 of 2: glutamate-1-semialdehyde 2,1-aminomutase (EC 5.4.3.8). Genes: hemL2 (SAMEA44547418_01499, A0A239ZMF5)
  (S)-4-amino-5-oxopentanoate = 5-aminolevulinate [RHEA:14265]

Sub-pathway: coproporphyrinogen-III from 5-aminolevulinate
Step 1 of 4: porphobilinogen synthase (EC 4.2.1.24). Genes: hemB (SAMEA44547418_01500, A0A239ZL99)
  2 5-aminolevulinate = porphobilinogen + 2 H2O + H(+) [RHEA:24064]
Step 4 of 4: uroporphyrinogen decarboxylase (EC 4.1.1.37). Genes: hemE (SAMEA44547418_00237, A0A239YCR7)
  uroporphyrinogen III + 4 H(+) = coproporphyrinogen III + 4 CO2 [RHEA:19865]
